# O-Antigen nucleotide sugar biosynthesis - Metabacillus sediminis
KEGG pathway msee00541
Organism: Metabacillus sediminis (Prokaryotes > Bacteria > Bacilli > Metabacillus)
Projected from a reference pathway through KEGG orthologs, so not all of it need apply to this organism.
Only part of this genome's gene assignments is listed here.
Class: Metabolism > Glycan biosynthesis and metabolism

## UDP-L-FucNAc biosynthesis, UDP-GlcNAc => UDP-L-FucNAc (module M00923, complete in this genome)
Step 1: UDP-N-acetyl-alpha-D-glucosamine => UDP-2-acetamido-2,6-dideoxy-beta-L-arabino-hexos-4-ulose. UDP-N-acetyl-alpha-D-glucosamine <=> UDP-2-acetamido-2,6-dideoxy-beta-L-arabino-hexos-4-ulose + H2O (R09697, EC 4.2.1.115). Catalysed by UDP-N-acetylglucosamine 4,6-dehydratase: WCV65_11560, WCV65_19500.
Step 2: UDP-2-acetamido-2,6-dideoxy-beta-L-arabino-hexos-4-ulose <=> UDP-2-acetamido-2,6-dideoxy-beta-L-lyxo-4-hexulose (R12553, EC 1.1.1.367). Catalysed by UDP-2-acetamido-2,6-beta-L-arabino-hexul-4-ose reductase: WCV65_19495.
Step 3: UDP-2-acetamido-2,6-dideoxy-beta-L-lyxo-4-hexulose => UDP-2-acetamido-2,6-dideoxy-beta-L-talose. UDP-2-acetamido-2,6-dideoxy-beta-L-lyxo-4-hexulose + NADPH + H+ <=> UDP-2-acetamido-2,6-dideoxy-beta-L-talose + NADP+ (R12552, EC 1.1.1.367). Catalysed by UDP-2-acetamido-2,6-beta-L-arabino-hexul-4-ose reductase: WCV65_19495.
Step 4: UDP-2-acetamido-2,6-dideoxy-beta-L-talose <=> UDP-N-acetyl-beta-L-fucosamine (R10676, EC 5.1.3.28). Catalysed by UDP-N-acetyl-L-fucosamine synthase: wecB (WCV65_19490).

## Further reactions
D-glycero-beta-D-manno-Heptose 1,7-bisphosphate => D-glycero-beta-D-manno-Heptose 1-phosphate. D-glycero-beta-D-manno-Heptose 1,7-bisphosphate + H2O <=> D-glycero-beta-D-manno-Heptose 1-phosphate + Orthophosphate (R05647, EC 3.1.3.82). Catalysed by D-glycero-D-manno-heptose 1,7-bisphosphate phosphatase: WCV65_07540.
UDP-2,3-diacetamido-2,3-dideoxy-alpha-D-glucuronate <=> UDP-2,3-diacetamido-2,3-dideoxy-alpha-D-mannuronate (R09600, EC 5.1.3.23). Catalysed by UDP-GlcNAc3NAcA epimerase: wecB (WCV65_18880).
D-glycero-alpha-D-manno-Heptose 1,7-bisphosphate => D-glycero-alpha-D-manno-Heptose 1-phosphate. D-glycero-alpha-D-manno-Heptose 1,7-bisphosphate + H2O <=> D-glycero-alpha-D-manno-Heptose 1-phosphate + Orthophosphate (R09771, EC 3.1.3.83). Catalysed by D-glycero-D-manno-heptose 1,7-bisphosphate phosphatase: WCV65_07540.
UDP-N-acetyl-alpha-D-glucosamine <=> UDP-N-acetyl-D-mannosamine (R00420, EC 5.1.3.14). Catalysed by UDP-N-acetylglucosamine 2-epimerase (non-hydrolysing): wecB (WCV65_11510), wecB (WCV65_11565).
D-Glucose 1-phosphate <=> UDP-glucose. UTP + D-Glucose 1-phosphate <=> Diphosphate + UDP-glucose (R00289, EC 2.7.7.9). Catalysed by UTP--glucose-1-phosphate uridylyltransferase: galU (WCV65_17785), galU (WCV65_19000).
N-Acetyl-alpha-D-glucosamine 1-phosphate => UDP-N-acetyl-alpha-D-glucosamine. UTP + N-Acetyl-alpha-D-glucosamine 1-phosphate <=> Diphosphate + UDP-N-acetyl-alpha-D-glucosamine (R00416, EC 2.7.7.23). Catalysed by bifunctional UDP-N-acetylglucosamine pyrophosphorylase / glucosamine-1-phosphate N-acetyltransferase: glmU (WCV65_00340).

## Modules complete in this genome
UDP-L-FucNAc biosynthesis, UDP-GlcNAc => UDP-L-FucNAc (M00923)
